Organism: Secale cereale
Source: MapMan bin assignment (PLAZA 5.0)

Ribonucleoprotein (3):
GWHGASIY007189, GWHGASIY010109, GWHGASIY019839

Ribonucleoprotein (2):
GWHGASIY028031, GWHGASIY039137

Ribonucleoprotein (1):
GWHGASIY008278

Ribonucleoprotein (2):
GWHGASIY011042, GWHGASIY011044

MapMan bin: RNA processing > organelle machinery > plastidial mRNA stabilisation
Identifier: 16.11.2
Parent bin: RNA processing > organelle machinery
Child terms with annotated genes: RNA processing > organelle machinery > plastidial mRNA stabilisation > ribonucleoprotein (CP29) (3); RNA processing > organelle machinery > plastidial mRNA stabilisation > ribonucleoprotein (CP31) (2); RNA processing > organelle machinery > plastidial mRNA stabilisation > ribonucleoprotein (CP33a) (1); RNA processing > organelle machinery > plastidial mRNA stabilisation > ribonucleoprotein (CP33b) (2)
